A KEGG organism pathway
Organism: Micromonospora cathayae (Prokaryotes > Bacteria > Actinomycetota > Micromonospora)
Projected from a reference pathway through KEGG orthologs, so not all of it need apply to this organism.
Only part of this genome's gene assignments is listed here.

## Reactions
Glycerone phosphate => D-Glyceraldehyde 3-phosphate. D-Glyceraldehyde 3-phosphate <=> Glycerone phosphate (R01015, EC 5.3.1.1). Catalysed by triosephosphate isomerase (TIM): tpiA (PVK37_27750).

Name of this pathway: Inositol phosphate metabolism - Micromonospora cathayae
KEGG pathway mcay00562
Class: Metabolism > Carbohydrate metabolism
